# Starch and sucrose metabolism - Yersinia hibernica CFS1934
KEGG pathway yhi00500
Organism: Yersinia hibernica CFS1934 (Prokaryotes > Bacteria > Enterobacteria > Yersinia)
Derived from the reference map by orthology, which does not show that the pathway is active here.
Class: Metabolism > Carbohydrate metabolism

Glycogen biosynthesis, glucose-1P => glycogen/starch (module M00854, complete in this genome)
(1) D-Glucose 1-phosphate => UDP-glucose. UTP + D-Glucose 1-phosphate <=> Diphosphate + UDP-glucose (R00289, EC 2.7.7.9). Catalysed by UTP--glucose-1-phosphate uridylyltransferase: galU (D5F51_11735), galU (D5F51_11740).
(2) UDP-glucose => Amylose. Reaction R00292. No gene is listed for this step.
(3) From the substrate of step 1: D-Glucose 1-phosphate => ADP-glucose. ATP + D-Glucose 1-phosphate <=> Diphosphate + ADP-glucose (R00948, EC 2.7.7.27). Catalysed by glucose-1-phosphate adenylyltransferase: glgC (D5F51_11000), glgC (D5F51_21210).
(4) ADP-glucose => Amylose. ADP-glucose + Amylose <=> ADP + Amylose (R02421, EC 2.4.1.21). Catalysed by starch synthase: glgA (D5F51_21205).
(5) Amylose <=> Starch (R02110, EC 2.4.1.18). Catalysed by 1,4-alpha-glucan branching enzyme: glgB (D5F51_21220).

Glycogen degradation, glycogen => glucose-6P (module M00855, complete in this genome)
(1) Starch => D-Glucose 1-phosphate. Starch + Orthophosphate <=> Amylose + D-Glucose 1-phosphate (R02111, EC 2.4.1.1). Catalysed by glycogen phosphorylase: D5F51_21165, D5F51_21200; 4-alpha-glucanotransferase: D5F51_21160; glycogen debranching enzyme: glgX (D5F51_21215).
(2) D-Glucose 1-phosphate <=> D-Glucose 6-phosphate (R08639, EC 5.4.2.2). Catalysed by phosphoglucomutase: D5F51_12820.

Further reactions
* D-Glucose => D-Glucose 6-phosphate. ATP + D-Glucose <=> ADP + D-Glucose 6-phosphate (R00299, EC 2.7.1.2). Catalysed by glucokinase: D5F51_15470.
* D-Glucose 6-phosphate <=> D-Fructose 6-phosphate (R00771, EC 5.3.1.9). Catalysed by glucose-6-phosphate isomerase: D5F51_20475.
* alpha,alpha'-Trehalose 6-phosphate => D-Glucose + D-Glucose 6-phosphate. H2O + alpha,alpha'-Trehalose 6-phosphate <=> D-Glucose + D-Glucose 6-phosphate (R00837, EC 3.2.1.122, 3.2.1.93). Catalysed by trehalose-6-phosphate hydrolase: treC (D5F51_20020); maltose-6'-phosphate glucosidase: D5F51_14110.
* alpha,alpha-Trehalose => alpha,alpha'-Trehalose 6-phosphate. alpha,alpha-Trehalose + Protein N(pi)-phospho-L-histidine <=> alpha,alpha'-Trehalose 6-phosphate + Protein histidine (R02780, EC 2.7.1.201). Catalysed by sugar PTS system EIIA component: D5F51_15595; trehalose PTS system EIIBC or EIIBCA component: treB (D5F51_20025).
* Cellobiose => 6-Phospho-beta-D-glucosyl-(1,4)-D-glucose. Protein N(pi)-phospho-L-histidine + Cellobiose <=> Protein histidine + 6-Phospho-beta-D-glucosyl-(1,4)-D-glucose (R11172, EC 2.7.1.205). Catalysed by cellobiose PTS system EIIA component: D5F51_04965, D5F51_16725; cellobiose PTS system EIIB component: D5F51_04980, D5F51_16740; cellobiose PTS system EIIC component: D5F51_04975, D5F51_16735.
* 6-Phospho-beta-D-glucosyl-(1,4)-D-glucose => D-Glucose 6-phosphate + D-Glucose. 6-Phospho-beta-D-glucosyl-(1,4)-D-glucose + H2O <=> D-Glucose + D-Glucose 6-phosphate (R00839, EC 3.2.1.86). Catalysed by 6-phospho-beta-glucosidase: D5F51_20950; 6-phospho-beta-glucosidase: D5F51_04970, D5F51_05495, D5F51_16730, D5F51_15385, D5F51_15280.
* Starch <=> Dextrin + Maltose (R02112, EC 3.2.1.1). Catalysed by alpha-amylase: D5F51_10525, D5F51_21985.
* Maltose => D-Glucose. Maltose + H2O <=> 2 D-Glucose (R00028, EC 3.2.1.20). Catalysed by alpha-glucosidase: D5F51_14010.
* Maltose => Maltose 6'-phosphate. Protein N(pi)-phospho-L-histidine + Maltose <=> Protein histidine + Maltose 6'-phosphate (R04111, EC 2.7.1.208). Catalysed by alpha-glucoside PTS system EIICB component: D5F51_14115; sugar PTS system EIIA component: D5F51_15595; maltose/glucose PTS system EIICB component: D5F51_08850.
* Maltose 6'-phosphate => D-Glucose + D-Glucose 6-phosphate. H2O + Maltose 6'-phosphate <=> D-Glucose + D-Glucose 6-phosphate (R00838, EC 3.2.1.122). Catalysed by maltose-6'-phosphate glucosidase: D5F51_14110.
* Maltose => D-Glucose + Amylose. Amylose + n D-Glucose <=> n Maltose (R05196, EC 2.4.1.25). Catalysed by 4-alpha-glucanotransferase: D5F51_21160.
* Maltodextrin => Maltose. Maltodextrin + H2O <=> Maltose (R11262, EC 3.2.1.1). Catalysed by alpha-amylase: D5F51_10525, D5F51_21985.
* Sucrose => D-Glucose + D-Fructose. Sucrose + H2O <=> D-Fructose + D-Glucose (R00801, EC 3.2.1.20, 3.2.1.26). Catalysed by alpha-glucosidase: D5F51_14010; beta-fructofuranosidase: D5F51_06695.
* D-Fructose => D-Fructose 6-phosphate. ATP + D-Fructose <=> ADP + D-Fructose 6-phosphate (R00760, EC 2.7.1.4). Catalysed by fructokinase: D5F51_14050, D5F51_21720.
* Sucrose 6-phosphate => D-Fructose + D-Glucose 6-phosphate. Sucrose 6-phosphate + H2O <=> D-Fructose + D-Glucose 6-phosphate (R03921, EC 3.2.1.26). Catalysed by beta-fructofuranosidase: D5F51_06695.
* UDP-glucose => Cellulose. UDP-glucose + Cellulose <=> UDP + Cellulose (R02889, EC 2.4.1.12). Catalysed by cellulose synthase (UDP-forming): D5F51_21585.

Modules complete in this genome
* Glycogen degradation, glycogen => glucose-6P (M00855)
* Glycogen biosynthesis, glucose-1P => glycogen/starch (M00854)
